A KEGG organism pathway
Organism: Halopseudomonas aestusnigri (Prokaryotes > Bacteria > other Gammaproteobacteria > Halopseudomonas)
The steps and any description are KEGG's general ones. This genome's genes are matched to them by orthology.

## Interactions and regulation (reference wiring, genes placed by orthology)
- Key: -> activation, -| inhibition, => induced expression, =| repressed expression, --- binding, -+- dissociation, ..> indirect effect, -/- lost interaction, ... state change.
- Orthophosphate is linked to phoR (relation type not given)
- phoR -> phoB (phosphorylation)
- Potassium cation is linked to LO767_15290 [envZ] (relation type not given)
- LO767_15290 [envZ] -> ompR (phosphorylation)
- LO767_09180 [rstB] -> LO767_09185 [rstA] (phosphorylation)
- creC -> creB (phosphorylation)
- csrA => LO767_12040 [barA]
- LO767_12040 [barA] -> uvrY (phosphorylation)
- Copper is linked to LO767_00360 [cusS]/LO767_06720 [cusS]/LO767_07880 [cusS] (relation type not given)
- LO767_00360 [cusS]/LO767_06720 [cusS]/LO767_07880 [cusS] -> LO767_00365 [cusR]/LO767_06725 [cusR]/LO767_07875 [cusR] (phosphorylation)
- LO767_00365 [cusR]/LO767_06725 [cusR]/LO767_07875 [cusR] => LO767_00485 [cusC]; LO767_00480 [cusB]; LO767_00475 [cusA]
- L-Noradrenaline/L-Adrenaline -> LO767_16820 [qseC]
- LO767_16820 [qseC] -> LO767_16825 [qseB] (phosphorylation)
- LO767_16825 [qseB] => LO767_10930 [fliC]; LO767_10285 [fliA]; pomA/motA/LO767_10260 [motA]
- Nitrogen is linked to glnL (relation type not given)
- glnL -> ntrC (phosphorylation)
- ntrC => glnT group (glnT, glnA, LO767_14245 [glnA], LO767_18275 [glnA], LO767_18285 [glnA])
- LO767_02930 [pilS] -> the complex of LO767_02925 [pilR] + LO767_12610 [rpoN] (phosphorylation)
- the complex of LO767_02925 [pilR] + LO767_12610 [rpoN] => LO767_02715 [pilA]
- LO767_09385 [kinB] -> algB (phosphorylation)
- L-Noradrenaline/L-Adrenaline is linked to LO767_16820 [qseC] (relation type not given)
- the complex of LO767_15315 [pilJ] + LO767_15305 [chpA] + LO767_15320 [pilI] -> LO767_15330 [pilG]; pilH (phosphorylation)
- the complex of LO767_10270 [cheA] + LO767_09590 [aer] group (LO767_09590 [aer], LO767_03535 [mcp], LO767_04650 [mcp], LO767_04660 [mcp], LO767_07140 [mcp], LO767_07830 [mcp], LO767_08785 [mcp], LO767_09440 [mcp], LO767_10140 [mcp], LO767_10450 [mcp], LO767_11090 [mcp], LO767_11450 [mcp], LO767_14650 [mcp], LO767_16965 [mcp], LO767_18220 [mcp]) + LO767_10240 [cheW]/LO767_10245 [cheW] -> LO767_10280 [cheY]; LO767_10265 [cheB]; LO767_04555 [cheV]/LO767_05185 [cheV] (phosphorylation)
- LO767_10265 [cheB] -| LO767_09590 [aer] group (demethylation)
- LO767_04560 [cheR] -> LO767_09590 [aer] group (methylation)
- LO767_15305 [chpA] -> LO767_15300 [chpB] (phosphorylation)
- LO767_15300 [chpB] -| LO767_15315 [pilJ] (demethylation)
- LO767_15310 [pilK] -> LO767_15315 [pilJ] (methylation)
- Fe-enterobactin is linked to LO767_16295 [pfeS] (relation type not given)
- LO767_16295 [pfeS] -> LO767_16300 [pfeR] (phosphorylation)
- LO767_18325 [algZ] -> LO767_18330 [algR] (phosphorylation)
- LO767_10900 [flrA] => LO767_10895 [flrB]
- LO767_10895 [flrB] -> LO767_10890 [flrC] (phosphorylation)
- LO767_12610 [rpoN] => LO767_10895 [flrB]
- LO767_01820 [regB] -> LO767_01825 [regA] (phosphorylation)
- LO767_01825 [regA] => LO767_14135 [CYC]/LO767_16055 [CYC]; petA; LO767_02425 [CYTB]; LO767_02430 [CYC1]; ccoN; ccoO; LO767_09460 [ccoQ]/LO767_14045 [ccoQ]; ccoP; LO767_00705 [cydA]; cydB; cydX
- LO767_09030 [sagS] -> LO767_10845 [hptB] (phosphorylation)
- LO767_10845 [hptB] -> LO767_10850 [hsbR] (phosphorylation)
- LO767_10850 [hsbR] -| LO767_10855 [hsbA] (phosphorylation)
- LO767_10855 [hsbA] -| flgM
- flgM -| LO767_10285 [fliA]
- LO767_05835 [two-component system, sensor histidine kinase] -> LO767_10845 [hptB] (phosphorylation)
- LO767_09515 [two-component system, sensor histidine kinase] -> LO767_10845 [hptB] (phosphorylation)

## Genes
- phoR (LO767_16040): phosphate regulon sensor histidine kinase PhoR [K07636; EC 2.7.13.3]
- phoB (LO767_16035): phosphate regulon transcriptional regulator PhoB [K07657]
- LO767_06825: alkaline phosphatase D family protein [K01113; EC 3.1.3.1]
- LO767_15475: substrate-binding domain-containing protein [K02040]
- LO767_16080: phosphate ABC transporter substrate-binding protein PstS family protein [K02040]
- LO767_15290: HAMP domain-containing protein [K07638; EC 2.7.13.3]
- ompR (LO767_15285): two-component system response regulator OmpR [K07659]
- LO767_09180: HAMP domain-containing protein [K07639; EC 2.7.13.3]
- LO767_09185: response regulator transcription factor [K07661]
- LO767_12085: DegQ family serine endoprotease [K04771; EC 3.4.21.107]
- creC (LO767_01530): two-component system sensor histidine kinase CreC [K07641; EC 2.7.13.3]
- creB (LO767_01535): two-component system response regulator CreB [K07663]
- LO767_02335: efflux RND transporter periplasmic adaptor subunit [K07799]
- LO767_02340: multidrug efflux RND transporter permease subunit [K07788]
- LO767_02345: efflux RND transporter permease subunit [K07789]
- LO767_00360: heavy metal sensor histidine kinase [K07644; EC 2.7.13.3]
- LO767_06720: heavy metal sensor histidine kinase [K07644; EC 2.7.13.3]
- LO767_07880: heavy metal sensor histidine kinase [K07644; EC 2.7.13.3]
- LO767_00365: heavy metal response regulator transcription factor [K07665]
- LO767_06725: heavy metal response regulator transcription factor [K07665]
- LO767_07875: heavy metal response regulator transcription factor [K07665]
- LO767_00485: TolC family protein [K07796]
- LO767_00480: efflux RND transporter periplasmic adaptor subunit [K07798]
- LO767_00475: efflux RND transporter permease subunit [K07787]
- LO767_16820: sensor histidine kinase N-terminal domain-containing protein [K07645; EC 2.7.13.3]
- LO767_16825: response regulator [K07666]
- LO767_10930: flagellin [K02406]
- LO767_10285: RNA polymerase sigma factor FliA [K02405]
- LO767_10260: flagellar motor protein [K02556]
- pomA (LO767_10790): flagellar motor protein PomA [K02556]
- motA (LO767_11640): flagellar motor stator protein MotA [K02556]
- LO767_17470: COX15/CtaA family protein [K02259; EC 1.17.99.9]
- dnaA (LO767_16550): chromosomal replication initiator protein DnaA [K02313]
- LO767_16295: sensor histidine kinase [K19609; EC 2.7.13.3]
- LO767_16300: response regulator transcription factor [K19610]
- LO767_18325: sensor histidine kinase [K08082; EC 2.7.13.3]
- LO767_18330: LytTR family DNA-binding domain-containing protein [K08083]
- LO767_12040: response regulator [K07678; EC 2.7.13.3]
- uvrY (LO767_07720): UvrY/SirA/GacA family response regulator transcription factor [K07689]
- csrA (LO767_04475): carbon storage regulator CsrA [K03563]
- LO767_11880: [protein-PII] uridylyltransferase [K00990; EC 2.7.7.59]
- glnL (LO767_15245): nitrogen regulation protein NR(II) [K07708; EC 2.7.13.3]
- ntrC (LO767_15250): nitrogen regulation protein NR(I) [K07712]
- LO767_14245: glutamine synthetase family protein [K01915; EC 6.3.1.2]
- glnT (LO767_14275): type III glutamate--ammonia ligase [K01915; EC 6.3.1.2]
- glnA (LO767_15235): glutamate--ammonia ligase [K01915; EC 6.3.1.2]
- LO767_18275: glutamine synthetase family protein [K01915; EC 6.3.1.2]
- LO767_18285: glutamine synthetase family protein [K01915; EC 6.3.1.2]
- LO767_13360: sigma-54 dependent transcriptional regulator [K07713]
- LO767_02015: acetyl-CoA C-acyltransferase [K00626; EC 2.3.1.9]
- LO767_13390: acetyl-CoA C-acetyltransferase [K00626; EC 2.3.1.9]
- LO767_13395: hypothetical protein [K00626; EC 2.3.1.9]
- LO767_02930: PAS domain-containing sensor histidine kinase [K02668; EC 2.7.13.3]
- LO767_02925: sigma-54 dependent transcriptional regulator [K02667]
- LO767_12610: RNA polymerase factor sigma-54 [K03092]
- LO767_02715: pilin [K02650]
- LO767_09385: HAMP domain-containing protein [K11383; EC 2.7.13.3]
- algB (LO767_09390): sigma-54-dependent response regulator transcription factor AlgB [K11384]
- LO767_04560: protein-glutamate O-methyltransferase CheR [K00575; EC 2.1.1.80]
- LO767_03535: methyl-accepting chemotaxis protein [K03406]
- LO767_04650: methyl-accepting chemotaxis protein [K03406]
- LO767_04660: methyl-accepting chemotaxis protein [K03406]
- LO767_07140: methyl-accepting chemotaxis protein [K03406]
- LO767_07830: diguanylate cyclase [K03406]
- LO767_08785: methyl-accepting chemotaxis protein [K03406]
- LO767_09440: methyl-accepting chemotaxis protein [K03406]
- LO767_10140: methyl-accepting chemotaxis protein [K03406]
- LO767_10450: methyl-accepting chemotaxis protein [K03406]
- LO767_11090: methyl-accepting chemotaxis protein [K03406]
- LO767_11450: methyl-accepting chemotaxis protein [K03406]
- LO767_14650: methyl-accepting chemotaxis protein [K03406]
- LO767_16965: methyl-accepting chemotaxis protein [K03406]
- LO767_18220: methyl-accepting chemotaxis protein [K03406]
- LO767_09590: methyl-accepting chemotaxis protein [K03776]
- LO767_10240: chemotaxis protein CheW [K03408]
- LO767_10245: chemotaxis protein CheW [K03408]
- LO767_10270: chemotaxis protein CheA [K03407; EC 2.7.13.3]
- LO767_10280: chemotaxis response regulator CheY [K03413]
- LO767_10265: chemotaxis response regulator protein-glutamate methylesterase [K03412; EC 3.1.1.61, 3.5.1.44]
- LO767_04555: chemotaxis protein CheV [K03415]
- LO767_05185: chemotaxis protein CheV [K03415]
- LO767_15310: protein-glutamate O-methyltransferase CheR [K02661]
- LO767_15315: methyl-accepting chemotaxis protein [K02660]
- LO767_15320: chemotaxis protein CheW [K02659]
- LO767_15305: Hpt domain-containing protein [K06596]
- LO767_15330: response regulator [K02657]
- pilH (LO767_15325): twitching motility response regulator PilH [K02658]
- LO767_15300: chemotaxis protein CheB [K06597]
- LO767_15295: chemotaxis protein CheW [K06598]
- dctP (LO767_09425): TRAP transporter substrate-binding protein DctP [K11688]
- LO767_16170: TRAP transporter substrate-binding protein [K11688]
- LO767_09430: TRAP transporter small permease [K11689]
- LO767_16090: TRAP transporter small permease subunit [K11689]
- LO767_09435: TRAP transporter large permease [K11690]
- LO767_16095: TRAP transporter large permease subunit [K11690]
- LO767_10900: sigma-54 dependent transcriptional regulator [K10941]
- LO767_10895: PAS domain-containing protein [K10942; EC 2.7.13.3]
- LO767_10890: sigma-54 dependent transcriptional regulator [K10943]
- LO767_12750: Crp/Fnr family transcriptional regulator [K10914]
- crp (LO767_14395): cAMP-activated global transcriptional regulator CRP [K10914]
- LO767_01820: sensor histidine kinase [K15011; EC 2.7.13.3]
- LO767_01825: response regulator transcription factor [K15012]
- petA (LO767_02420): ubiquinol-cytochrome c reductase iron-sulfur subunit [K00411; EC 7.1.1.8]
- LO767_02425: cytochrome bc complex cytochrome b subunit [K00412]
- LO767_02430: cytochrome c1 [K00413]
- LO767_14135: cache domain-containing protein [K08738]
- LO767_16055: c-type cytochrome [K08738]
- ccoN (LO767_09450): cytochrome-c oxidase, cbb3-type subunit I [K00404; EC 7.1.1.9]
- ccoO (LO767_09455): cytochrome-c oxidase, cbb3-type subunit II [K00405]
- LO767_09460: cbb3-type cytochrome c oxidase subunit 3 [K00407]
- LO767_14045: hypothetical protein [K00407]
- ccoP (LO767_09465): cytochrome-c oxidase, cbb3-type subunit III [K00406]
- LO767_00705: cytochrome ubiquinol oxidase subunit I [K00425; EC 7.1.1.7]
- cydB (LO767_00710): cytochrome d ubiquinol oxidase subunit II [K00426; EC 7.1.1.7]
- cydX (LO767_00715): cytochrome bd-I oxidase subunit CydX [K00424; EC 7.1.1.7]
- LO767_11735: TolC family outer membrane protein [K12340]
- LO767_09915: polysaccharide biosynthesis/export family protein [K01991]
- LO767_05400: low molecular weight phosphotyrosine protein phosphatase [K25307; EC 3.1.3.48]
- LO767_09895: low molecular weight phosphotyrosine protein phosphatase [K25307; EC 3.1.3.48]
- LO767_09900: polysaccharide biosynthesis tyrosine autokinase [K16692; EC 2.7.10.3]
- LO767_09030: response regulator [K20973; EC 2.7.13.3]
- LO767_05835: response regulator [K20974; EC 2.7.13.3]
- LO767_09515: hybrid sensor histidine kinase/response regulator [K20975; EC 2.7.13.3]
- LO767_10845: Hpt domain-containing protein [K20976]
- LO767_10850: fused response regulator/phosphatase [K20977]
- LO767_10855: STAS domain-containing protein [K20978]
- flgM (LO767_04545): flagellar biosynthesis anti-sigma factor FlgM [K02398]
- LO767_10125: acetyl-CoA C-acyltransferase [K00626; EC 2.3.1.9]

## Compounds on the reference map, across all species
Oxygen; Orthophosphate; L-Glutamate; D-Glucose; Manganese; Oxaloacetate; Zinc cation; Succinate; L-Aspartate; L-Glutamine; Copper; Nitrite; D-Glucose 6-phosphate; Fumarate; (S)-Malate; Citrate; Acetoacetate; CO; Potassium cation; Nitrate; Hydrogen; Nickel; Magnesium cation; Ubiquinone; Nitric oxide; L-Noradrenaline; Nitrogen; L-Adrenaline; Menaquinone; L-Fucose; Trimethylamine N-oxide; Bacitracin; Tetrathionate; (3R)-3-Hydroxydodecanoyl-[acyl-carrier protein]; 2-Demethylmenaquinone; Fe-enterobactin; Vancomycin; Lead; Polymyxin B; N-(3-(S)-Hydroxybutyryl)homoserine lactone; 3-Hydroxy-palmitic acid methyl ester; Ramoplanin A2; Colistin sulfate; Fe3+; AI-2; 3',5'-Cyclic diGMP; CAI-1; 12-Methyltetradecanoic acid; cis-11-Methyl-2-dodecenoic acid; AIP-1; CSP; AIP-2; AIP-3; AIP-4; AgrD1 peptide

The pathway described above: Two-component system - Halopseudomonas aestusnigri
KEGG pathway haes02020
Class: Environmental Information Processing > Signal transduction

Two-component signal transduction systems enable bacteria to sense, respond, and adapt to changes in their environment or in their intracellular state. Each two-component system consists of a sensor protein-histidine kinase (HK) and a response regulator (RR). In the prototypical two-component pathway, the sensor HK phosphorylates its own conserved His residue in response to a signal(s) in the environment. Subsequently, the phosphoryl group of HK is transferred onto a specific Asp residue on the RR. The activated RR can then effect changes in cellular physiology, often by regulating gene expression. Two-component pathways thus often enable cells to sense and respond to stimuli by inducing changes in transcription.

## Related pathways
- Oxidative phosphorylation; Peptidoglycan biosynthesis; Nitrogen metabolism; Bacterial chemotaxis; Flagellar assembly; Bacterial secretion system
